# Crem
Organism: Mus musculus (translated from human by orthology)
Identifier: P27699
Protein name: cAMP-responsive element modulator

Regulation collected from pathway and interaction resources:
1. Cdk1 (Cyclin-dependent kinase 1) inhibits Crem [HPRD, HPRD-phos, PhosphoPoint, PhosphoSite, SIGNOR, iPTMnet, phosphoELM; PMID 8404858, 8114763, 11466319, 21767532]
2. Fhl5 (Four and a half LIM domains protein 5) activates Crem [Cui2007, HINT, HPRD, Lit-BM-17, SIGNOR, SPIKE, Wang; PMID 10086359, 11046156, 16713569]
3. Camk4 activates Crem [CA1, Cui2007, Wang; PMID 7799965, 8523736]
4. Mapk3 (Mitogen-activated protein kinase 3) inhibits Crem [PhosphoSite, SIGNOR; PMID 11466319, 21767532]
5. Prkca acts on Crem [HPRD, HPRD-phos, NetworKIN, PhosphoPoint, PhosphoSite, iPTMnet; PMID 8404858, 17570479]
6. Camk2g (Calcium/calmodulin-dependent protein kinase type II subunit gamma) acts on Crem [HPRD, HPRD-phos, PhosphoPoint, PhosphoSite, iPTMnet; PMID 8404858]
7. Csnk1a1 acts on Crem [HPRD, HPRD-phos, PhosphoPoint, PhosphoSite, iPTMnet; PMID 8404858]
8. Csnk2a1 (Casein kinase II subunit alpha) acts on Crem [HPRD, HPRD-phos, PhosphoPoint, PhosphoSite, iPTMnet; PMID 8404858]
9. Csnk2a2 (Casein kinase II subunit alpha') acts on Crem [HPRD, HPRD-phos, PhosphoPoint, iPTMnet; PMID 8404858]
10. Gsk3a (Glycogen synthase kinase-3 alpha) acts on Crem [HPRD, HPRD-phos, PhosphoPoint, PhosphoSite, iPTMnet, phosphoELM; PMID 8404858]
11. Gsk3b (Glycogen synthase kinase-3 beta) acts on Crem [HPRD, HPRD-phos, PhosphoPoint, PhosphoSite, iPTMnet, phosphoELM; PMID 8404858]
12. Prkaca (cAMP-dependent protein kinase catalytic subunit alpha) acts on Crem [HPRD, HPRD-phos, PhosphoPoint, PhosphoSite, iPTMnet; PMID 8404858]
13. Rps6kb1 (Ribosomal protein S6 kinase beta-1) activates Crem [CA1, Cui2007, Wang; PMID 7923380]
14. Signalling regulators without a cited paper, each activates Crem: Prkacb [Cui2007, Wang]; Prkar1a, Prkar1b, Prkar2a, Prkar2b, Pth [Wang]
15. Sp1 induces transcription of Crem [ExTRI, IntAct, TRRUST, DoRothEA confidence A; PMID 21097497, 21757709, 22281835]
16. Foxp3 (Forkhead box protein P3) induces transcription of Crem [GEREDB, HTRIdb; PMID 17372992, 20554955]
17. Creb1 (Cyclic AMP-responsive element-binding protein 1) induces transcription of Crem [ExTRI, NTNU.Curated; PMID 11988318]
18. Fos (Protein c-Fos) induces transcription of Crem [ENCODE-distal, PAZAR, TRRUST, DoRothEA confidence A; PMID 21757709]
19. Jun (Transcription factor Jun) induces transcription of Crem [ENCODE-distal, ENCODE-proximal, JASPAR, TRRUST, DoRothEA confidence A; PMID 21757709]
20. Stat1 induces transcription of Crem [DoRothEA-A, ORegAnno, PAZAR, DoRothEA confidence A; PMID 22951020]
21. Phosphorylation at Ser29 by Gsk3b [KEA; PMID 8404858]; Gsk3a [KEA; PMID 8404858]
22. Phosphorylation at Ser33 by Prkca [KEA; PMID 8404858]
23. Phosphorylation at Ser38 by Csnk1a1 [HPRD, KEA; PMID 8404858]
24. Phosphorylation at Ser50 by Csnk1a1 [HPRD, KEA; PMID 8404858]
25. Phosphorylation at Ser53 by Gsk3b [KEA; PMID 8404858]; Gsk3a [KEA; PMID 8404858]
26. Phosphorylation at Ser56 by Csnk1a1 [KEA; PMID 8404858]
27. Phosphorylation at Ser66 by Csnk1a1 [HPRD, KEA; PMID 8404858]
28. Phosphorylation at Ser67 by Gsk3b [KEA; PMID 8404858]; Gsk3a [KEA; PMID 8404858]
29. Phosphorylation at Ser72 by Prkca [KEA; PMID 8404858]
30. Phosphorylation at Ser80 by Csnk1a1 [KEA; PMID 8404858]
31. Phosphorylation at Ser84 by Cdk1 [HPRD, KEA, PhosphoSite; PMID 8404858]; Prkca [HPRD, KEA, PhosphoSite; PMID 8404858]; Prkaca [HPRD, KEA, PhosphoSite; PMID 8404858]; Camk2g [HPRD, KEA, PhosphoSite; PMID 8404858]; Gsk3b [HPRD, KEA, phosphoELM; PMID 8404858]; Gsk3a [HPRD, KEA, phosphoELM; PMID 8404858]; Tssk4 [PhosphoSite]
32. Phosphorylation at Ser94 by Csnk1a1 [KEA; PMID 8404858]
33. Phosphorylation at Thr110 by Csnk2a1 [PhosphoSite]
34. Phosphorylation at Ser113 by Csnk1a1 [PhosphoSite]
35. Phosphorylation at Ser116 by Csnk1a1 [PhosphoSite]
36. Phosphorylation at Ser121 by Cdk1 [HPRD; PMID 8404858]; Prkca [HPRD; PMID 8404858]; Prkaca [HPRD; PMID 8404858]; Camk2g [HPRD; PMID 8404858]; Csnk1a1 [PhosphoSite]
37. Phosphorylation at Ser133 by Cdk1 [HPRD, KEA, PhosphoSite; PMID 8404858]; Prkca [HPRD, KEA, PhosphoSite; PMID 8404858]; Prkaca [HPRD, KEA, PhosphoSite; PMID 8404858]; Camk2g [HPRD, KEA, PhosphoSite; PMID 8404858]; Rps6kb1 [PhosphoSite]; Camk2a [PhosphoSite]; Prkca [PhosphoSite]
38. Phosphorylation at Ser156 by Cdk1 [PhosphoSite]; Csnk2a1 [PhosphoSite]; Csnk1a1 [PhosphoSite]
39. Phosphorylation at Ser272 by Cdk1 [PhosphoSite]
40. Phosphorylation at Ser278 by Cdk1 [PhosphoSite]; Mapk3 [PhosphoSite]
41. Phosphorylation at Ser284 by Cdk1 [PhosphoSite]
42. Phosphorylation at Ser290 by Cdk1 [PhosphoSite]
43. Binding partners, no direction known: Cdc34 [HPRD, SPIKE; PMID 10373550, 16189514]; Creb3l1 [HPRD, SPIKE; PMID 12805554, 16189514]; Kif17 [Cui2007, Wang]; Tbp [HPRD, SPIKE; PMID 10409662, 16713569]